Organism: Auraticoccus monumenti. Proteins placed by automatic annotation (unreviewed entries).

Other members. Genes: SAMN04489747_2050 (A0A1G6YMZ0)

Pathway: protein glycosylation (protein modification) in Auraticoccus monumenti.
